Target: LHFPL5
Organism: Homo sapiens
Evidence: text mining, prediction, high-throughput screens or automatic expansion of pathway diagrams; not curated as such by hand
Identifier: Q8TAF8
Protein name: LHFPL tetraspan subfamily member 5 protein

Text-mined or predicted regulation:
1. Transcription factors without a cited paper, each regulates transcription of LHFPL5: CEBPA, CTCF, E2F4, EGR1, STAT1 [PAZAR, DoRothEA confidence D]; REST [ENCODE-proximal]